Pathway: Starch and sucrose metabolism - Clostridium ljungdahlii
KEGG pathway clj00500
Organism: Clostridium ljungdahlii (Prokaryotes > Bacteria > Clostridia > Clostridium)
Projected from a reference pathway through KEGG orthologs, so not all of it need apply to this organism.
Class: Metabolism > Carbohydrate metabolism

Reactions
  D-Glucose 1-phosphate => UDP-glucose. UTP + D-Glucose 1-phosphate <=> Diphosphate + UDP-glucose (R00289, EC 2.7.7.9). Catalysed by UTP--glucose-1-phosphate uridylyltransferase: galU1 (CLJU_c04510), galU2 (CLJU_c34190).
  D-Glucose 1-phosphate <=> D-Glucose 6-phosphate (R08639, EC 5.4.2.2). Catalysed by phosphoglucomutase: pgm (CLJU_c34210).
  D-Glucose => D-Glucose 6-phosphate. ATP + D-Glucose <=> ADP + D-Glucose 6-phosphate (R00299, EC 2.7.1.2). Catalysed by glucokinase: CLJU_c20810.
  D-Glucose 6-phosphate <=> D-Fructose 6-phosphate (R00771, EC 5.3.1.9). Catalysed by glucose-6-phosphate isomerase: CLJU_c37130.
